L-isoleucine biosynthesis in Halopseudomonas salegens

Class: Amino-acid biosynthesis. Proteins placed by automatic annotation (unreviewed entries).

Sub-pathway: 2-oxobutanoate from L-threonine
Step 1 of 1: threonine ammonia-lyase (EC 4.3.1.19). Genes: ilvA (SAMN05216210_2726, A0A1H2H2E9)
  L-threonine = 2-oxobutanoate + NH4(+) [RHEA:22108]

Sub-pathway: L-isoleucine from 2-oxobutanoate
Step 1 of 4: acetolactate synthase (EC 2.2.1.6). Genes: SAMN05216210_0027 (A0A1H2DWE0), SAMN05216210_0026 (A0A1H2DWH4)
  2 pyruvate + H(+) = (2S)-2-acetolactate + CO2 [RHEA:25249]
Step 2 of 4: ketol-acid reductoisomerase (NADP(+)) (EC 1.1.1.86); ketol-acid reductoisomerase [NAD(P)(+)] (EC 1.1.1.383). Genes: ilvC (SAMN05216210_0028, A0A1H2DWF1)
  (2R)-2,3-dihydroxy-3-methylbutanoate + NADP(+) = (2S)-2-acetolactate + NADPH + H(+) [RHEA:22068]
  (2R,3R)-2,3-dihydroxy-3-methylpentanoate + NADP(+) = (S)-2-ethyl-2-hydroxy-3-oxobutanoate + NADPH + H(+) [RHEA:13493]
Step 3 of 4: dihydroxy-acid dehydratase (EC 4.2.1.9). Genes: ilvD (SAMN05216210_2931, A0A1H2HC36)
  (2R)-2,3-dihydroxy-3-methylbutanoate = 3-methyl-2-oxobutanoate + H2O [RHEA:24809]
  (2R,3R)-2,3-dihydroxy-3-methylpentanoate = (S)-3-methyl-2-oxopentanoate + H2O [RHEA:27694]
Step 3 of 4: dihydroxy-acid dehydratase (EC 4.2.1.9). Genes: ilvD (SAMN05216210_2679, A0A1H2H040)
  (2R,3R)-2,3-dihydroxy-3-methylpentanoate = (S)-3-methyl-2-oxopentanoate + H2O [RHEA:27694]
  (2R)-2,3-dihydroxy-3-methylbutanoate = 3-methyl-2-oxobutanoate + H2O [RHEA:24809]
Step 4 of 4: branched-chain-amino-acid transaminase (EC 2.6.1.42). Genes: ilvE (SAMN05216210_0685, A0A1H2EG56)
  L-isoleucine + 2-oxoglutarate = (S)-3-methyl-2-oxopentanoate + L-glutamate [RHEA:24801]
  L-leucine + 2-oxoglutarate = 4-methyl-2-oxopentanoate + L-glutamate [RHEA:18321]
  L-valine + 2-oxoglutarate = 3-methyl-2-oxobutanoate + L-glutamate [RHEA:24813]
